# development > unspecified;cell > division;protein > degradation > ubiquitin > E3 > RING

Organism: Chlamydomonas reinhardtii
Source: MapMan bin assignment (MapMan 3, JGI v5.5)

Genes assigned to this bin (1):
- CHLRE_03g178550v5 (uncharacterized protein)

Parent bin: development > unspecified;cell > division;protein > degradation > ubiquitin > E3
